A KEGG organism pathway
Organism: Cyclobacterium marinum (Prokaryotes > Bacteria > Bacteroidota > Cyclobacterium)
Genes are placed on KEGG's reference pathway by orthology. The organism may not use every step.

[Reaction sequence 1 (genes listed for only part of it)]
1) GTP => Formamidopyrimidine nucleoside triphosphate. GTP + H2O <=> Formamidopyrimidine nucleoside triphosphate (R00428, EC 3.5.4.16). Catalysed by GTP cyclohydrolase IA: Cycma_0977, Cycma_2475.
2) Formamidopyrimidine nucleoside triphosphate => 2,5-Diaminopyrimidine nucleoside triphosphate. Formamidopyrimidine nucleoside triphosphate + H2O <=> 2,5-Diaminopyrimidine nucleoside triphosphate + Formate (R05046, EC 3.5.4.16). Catalysed by GTP cyclohydrolase IA: Cycma_0977, Cycma_2475.
3) 2,5-Diaminopyrimidine nucleoside triphosphate <=> 2,5-Diamino-6-(5'-triphosphoryl-3',4'-trihydroxy-2'-oxopentyl)-amino-4-oxopyrimidine (R05048, EC 3.5.4.16). Catalysed by GTP cyclohydrolase IA: Cycma_0977, Cycma_2475.
4) 2,5-Diamino-6-(5'-triphosphoryl-3',4'-trihydroxy-2'-oxopentyl)-amino-4-oxopyrimidine => 7,8-Dihydroneopterin 3'-triphosphate. 7,8-Dihydroneopterin 3'-triphosphate + H2O <=> 2,5-Diamino-6-(5'-triphosphoryl-3',4'-trihydroxy-2'-oxopentyl)-amino-4-oxopyrimidine (R04639, EC 3.5.4.16). Catalysed by GTP cyclohydrolase IA: Cycma_0977, Cycma_2475.
5) 7,8-Dihydroneopterin 3'-triphosphate => Dihydroneopterin phosphate. Reaction R04638. No gene is listed for this step.
6) Dihydroneopterin phosphate => 7,8-Dihydroneopterin. Reaction R04621. No gene is listed for this step.
  Alternative to steps 5-6: 7,8-Dihydroneopterin 3'-triphosphate => 7,8-Dihydroneopterin. 7,8-Dihydroneopterin 3'-triphosphate + 3 H2O <=> 7,8-Dihydroneopterin + 3 Orthophosphate (R04620, EC 3.1.3.1). Catalysed by alkaline phosphatase: Cycma_3807; alkaline phosphatase D: Cycma_4696, Cycma_4699, Cycma_4700.
7) 7,8-Dihydroneopterin => 6-(Hydroxymethyl)-7,8-dihydropterin. 7,8-Dihydroneopterin <=> Glycolaldehyde + 6-(Hydroxymethyl)-7,8-dihydropterin (R03504, EC 4.1.2.25). Catalysed by 7,8-dihydroneopterin aldolase/epimerase/oxygenase: Cycma_2649.
8) 6-(Hydroxymethyl)-7,8-dihydropterin => 6-Hydroxymethyl-7,8-dihydropterin diphosphate. ATP + 6-(Hydroxymethyl)-7,8-dihydropterin <=> AMP + 6-Hydroxymethyl-7,8-dihydropterin diphosphate (R03503, EC 2.7.6.3). Catalysed by 2-amino-4-hydroxy-6-hydroxymethyldihydropteridine diphosphokinase: Cycma_0909.
9) From the product of step 7: 6-(Hydroxymethyl)-7,8-dihydropterin => Dihydropteroate. 6-(Hydroxymethyl)-7,8-dihydropterin + 4-Aminobenzoate <=> Dihydropteroate + H2O (R03066, EC 2.5.1.15). Catalysed by dihydropteroate synthase: Cycma_2526.
10) From the product of step 8: 6-Hydroxymethyl-7,8-dihydropterin diphosphate => Dihydropteroate. 6-Hydroxymethyl-7,8-dihydropterin diphosphate + 4-Aminobenzoate <=> Diphosphate + Dihydropteroate (R03067, EC 2.5.1.15). Catalysed by dihydropteroate synthase: Cycma_2526.
11) Dihydropteroate => Dihydrofolate. ATP + Dihydropteroate + L-Glutamate <=> ADP + Orthophosphate + Dihydrofolate (R02237, EC 6.3.2.12, 6.3.2.17). Catalysed by dihydrofolate synthase / folylpolyglutamate synthase: Cycma_4258.
12) Dihydrofolate <=> Tetrahydrofolate. Tetrahydrofolate + NAD+ <=> Dihydrofolate + NADH + H+ (R00936, EC 1.5.1.3). Catalysed by dihydrofolate reductase: Cycma_3028. Alternatively: Tetrahydrofolate + NADP+ <=> Dihydrofolate + NADPH + H+ (R00939, EC 1.5.1.3). Catalysed by dihydrofolate reductase: Cycma_3028.

[Reaction sequence 2 (genes listed for only part of it)]
1) GTP => Formamidopyrimidine nucleoside triphosphate. Reaction R00428 (Cycma_0977, Cycma_2475), as in step 1 of reaction sequence 1.
2) Formamidopyrimidine nucleoside triphosphate => 2,5-Diaminopyrimidine nucleoside triphosphate. Reaction R05046 (Cycma_0977, Cycma_2475), as in step 2 of reaction sequence 1.
3) 2,5-Diaminopyrimidine nucleoside triphosphate => 2,5-Diamino-6-(5'-triphosphoryl-3',4'-trihydroxy-2'-oxopentyl)-amino-4-oxopyrimidine. Reaction R05048 (Cycma_0977, Cycma_2475), as in step 3 of reaction sequence 1.
4) 2,5-Diamino-6-(5'-triphosphoryl-3',4'-trihydroxy-2'-oxopentyl)-amino-4-oxopyrimidine => 7,8-Dihydroneopterin 3'-triphosphate. Reaction R04639 (Cycma_0977, Cycma_2475), as in step 4 of reaction sequence 1.
5) 7,8-Dihydroneopterin 3'-triphosphate => 6-Carboxy-5,6,7,8-tetrahydropterin. 7,8-Dihydroneopterin 3'-triphosphate + H2O <=> 6-Carboxy-5,6,7,8-tetrahydropterin + Acetaldehyde + Triphosphate (R09959, EC 4.1.2.50). Catalysed by 6-pyruvoyltetrahydropterin/6-carboxytetrahydropterin synthase: Cycma_0976, Cycma_2845.
6) 6-Carboxy-5,6,7,8-tetrahydropterin => 7-Carboxy-7-carbaguanine. 6-Carboxy-5,6,7,8-tetrahydropterin <=> 7-Carboxy-7-carbaguanine + Ammonia (R10002, EC 4.3.99.3). Catalysed by 7-carboxy-7-deazaguanine synthase: Cycma_2836.
7) 7-Carboxy-7-carbaguanine => 7-Cyano-7-carbaguanine. Reaction R09978. No gene is listed for this step.
8) 7-Cyano-7-carbaguanine => 7-Aminomethyl-7-carbaguanine. Reaction R07605. No gene is listed for this step.

[Reaction sequence 3 (genes listed for only part of it)]
1) GTP => (8S)-3',8-Cyclo-7,8-dihydroguanosine 5'-triphosphate. GTP + S-Adenosyl-L-methionine + Reduced acceptor <=> (8S)-3',8-Cyclo-7,8-dihydroguanosine 5'-triphosphate + 5'-Deoxyadenosine + L-Methionine + Acceptor (R09394, EC 4.1.99.22). Catalysed by GTP 3',8-cyclase: Cycma_4122.
2) (8S)-3',8-Cyclo-7,8-dihydroguanosine 5'-triphosphate => Precursor Z. (8S)-3',8-Cyclo-7,8-dihydroguanosine 5'-triphosphate + H2O <=> Precursor Z + Diphosphate (R11372, EC 4.6.1.17). Catalysed by cyclic pyranopterin monophosphate synthase: Cycma_4794.
3) Precursor Z => Molybdopterin. Precursor Z + 2 Thiocarboxy-[sulfur-carrier protein] <=> Molybdopterin + 2 Sulfur-carrier protein (R09395, EC 2.8.1.12). Catalysed by molybdopterin synthase catalytic subunit: Cycma_4123.
4) Molybdopterin => Adenylated molybdopterin. Reaction R09726. No gene is listed for this step.
5) Adenylated molybdopterin => Molybdoenzyme molybdenum cofactor. Adenylated molybdopterin + Molybdate <=> Molybdoenzyme molybdenum cofactor + AMP + H2O (R09735, EC 2.10.1.1). Catalysed by molybdopterin molybdotransferase: Cycma_4121.

[Further reactions]
  GTP => 2,5-Diamino-6-(5-phospho-D-ribosylamino)pyrimidin-4(3H)-one. GTP + 4 H2O <=> Formate + 2,5-Diamino-6-(5-phospho-D-ribosylamino)pyrimidin-4(3H)-one + 2 Orthophosphate (R00425, EC 3.5.4.25). Catalysed by 3,4-dihydroxy 2-butanone 4-phosphate synthase / GTP cyclohydrolase II: Cycma_3462.
  7,8-Dihydroneopterin 3'-triphosphate => 6-Pyruvoyltetrahydropterin. 7,8-Dihydroneopterin 3'-triphosphate <=> 6-Pyruvoyltetrahydropterin + Triphosphate (R04286, EC 4.2.3.12). Catalysed by 6-pyruvoyltetrahydropterin/6-carboxytetrahydropterin synthase: Cycma_0976, Cycma_2845.
  7,8-Dihydroneopterin => 7,8-Dihydroxanthopterin. 7,8-Dihydroneopterin + Oxygen <=> 7,8-Dihydroxanthopterin + Formate + Glycolaldehyde (R11037, EC 1.13.11.81). Catalysed by 7,8-dihydroneopterin aldolase/epimerase/oxygenase: Cycma_2649.
  7,8-Dihydroneopterin <=> 7,8-Dihydromonapterin (R11073, EC 5.1.99.8). Catalysed by 7,8-dihydroneopterin aldolase/epimerase/oxygenase: Cycma_2649.
  Dihydrofolate <=> Folate. Dihydrofolate + NAD+ <=> Folate + NADH + H+ (R02235, EC 1.5.1.3). Catalysed by dihydrofolate reductase: Cycma_3028.
  Folate => Tetrahydrofolate. Tetrahydrofolate + 2 NAD+ <=> Folate + 2 NADH + 2 H+ (R00937, EC 1.5.1.3). Catalysed by dihydrofolate reductase: Cycma_3028.
  Tetrahydrofolate <=> THF-L-glutamate. ATP + Tetrahydrofolate + L-Glutamate <=> ADP + Orthophosphate + THF-L-glutamate (R00942, EC 6.3.2.17). Catalysed by dihydrofolate synthase / folylpolyglutamate synthase: Cycma_4258.
  Folate => Tetrahydrofolate. Tetrahydrofolate + 2 NADP+ <=> Folate + 2 NADPH + 2 H+ (R00940, EC 1.5.1.3). Catalysed by dihydrofolate reductase: Cycma_3028.
  Dihydrofolate <=> Folate. Dihydrofolate + NADP+ <=> Folate + NADPH + H+ (R02236, EC 1.5.1.3). Catalysed by dihydrofolate reductase: Cycma_3028.
  Tetrahydrobiopterin => 4a-Hydroxytetrahydrobiopterin. L-Phenylalanine + Tetrahydrobiopterin + Oxygen <=> L-Tyrosine + 4a-Hydroxytetrahydrobiopterin (R07211, EC 1.14.16.1). Catalysed by phenylalanine-4-hydroxylase: Cycma_3117.
  4a-Hydroxytetrahydrobiopterin => Dihydrobiopterin. 4a-Hydroxytetrahydrobiopterin <=> Dihydrobiopterin + H2O (R04734, EC 4.2.1.96). Catalysed by 4a-hydroxytetrahydrobiopterin dehydratase: Cycma_1109.
  7,8-Dihydrobiopterin => Tetrahydrobiopterin. Tetrahydrobiopterin + NADP+ <=> 7,8-Dihydrobiopterin + NADPH + H+ (R11765, EC 1.5.1.3). Catalysed by dihydrofolate reductase: Cycma_3028.
  Molybdoenzyme molybdenum cofactor => Guanylyl molybdenum cofactor. Molybdoenzyme molybdenum cofactor + GTP <=> Guanylyl molybdenum cofactor + Diphosphate (R11581, EC 2.7.7.77). Catalysed by molybdenum cofactor guanylyltransferase: Cycma_4793.
  Molybdoenzyme molybdenum cofactor => Cytidylyl molybdenum cofactor. Molybdoenzyme molybdenum cofactor + CTP <=> Cytidylyl molybdenum cofactor + Diphosphate (R11582, EC 2.7.7.76). Catalysed by molybdenum cofactor cytidylyltransferase: Cycma_4877.
  Chorismate => 4-Amino-4-deoxychorismate. Chorismate + L-Glutamine <=> 4-Amino-4-deoxychorismate + L-Glutamate (R01716, EC 2.6.1.85). Catalysed by para-aminobenzoate synthetase component I: Cycma_3055.
  4-Amino-4-deoxychorismate => 4-Aminobenzoate. 4-Amino-4-deoxychorismate <=> 4-Aminobenzoate + Pyruvate (R05553, EC 4.1.3.38). Catalysed by 4-amino-4-deoxychorismate lyase: Cycma_4913.
  THF-polyglutamate <=> THF-polyglutamate. ATP + THF-polyglutamate(n) + L-Glutamate <=> ADP + Orthophosphate + THF-polyglutamate(n+1) (R04241, EC 6.3.2.17). Catalysed by dihydrofolate synthase / folylpolyglutamate synthase: Cycma_4258.

[Compounds on the reference map, across all species]
GTP; Tetrahydrofolate; 5-Phospho-alpha-D-ribose 1-diphosphate; 4-Hydroxybenzoate; Chorismate; Glycolaldehyde; Dihydrobiopterin; Tetrahydrobiopterin; Dihydrofolate; Folate; 4-Aminobenzoate; Sepiapterin; Dihydropteroate; 5,6,7,8-Tetrahydromethanopterin; 6-(Hydroxymethyl)-7,8-dihydropterin; 2,5-Diamino-6-(5-phospho-D-ribosylamino)pyrimidin-4(3H)-one; Pyrimidodiazepine; 7,8-Dihydrobiopterin; THF-polyglutamate; 6-Pyruvoyltetrahydropterin; 6-Lactoyl-5,6,7,8-tetrahydropterin; 6-Hydroxymethyl-7,8-dihydropterin diphosphate; 7,8-Dihydroneopterin; 7,8-Dihydroneopterin 3'-triphosphate; Formamidopyrimidine nucleoside triphosphate; 2,5-Diaminopyrimidine nucleoside triphosphate; Molybdopterin; Dihydroneopterin phosphate; Neopterin; 7,8-Dihydromethanopterin; 2,5-Diamino-6-(5'-triphosphoryl-3',4'-trihydroxy-2'-oxopentyl)-amino-4-oxopyrimidine; Biopterin; THF-L-glutamate; 4-Amino-4-deoxychorismate; 4a-Hydroxytetrahydrobiopterin; 7-Cyano-7-carbaguanine; 7-Aminomethyl-7-carbaguanine; Molybdoenzyme molybdenum cofactor; Precursor Z; Tetrahydrosarcinapterin; Adenylated molybdopterin; Guanylyl molybdenum cofactor; 6-Carboxy-5,6,7,8-tetrahydropterin; 7-Carboxy-7-carbaguanine; L-threo-Tetrahydrobiopterin; 4-(beta-D-Ribofuranosyl)aniline 5'-phosphate; N-[(7,8-Dihydropterin-6-yl)methyl]-4-(beta-D-ribofuranosyl)aniline 5'-phosphate; 7,8-Dihydroneopterin 2'-phosphate; 7,8-Dihydroneopterin 2',3'-cyclic phosphate; 5,6,7,8-Tetrahydromonapterin; 7,8-Dihydromonapterin; 7,8-Dihydroxanthopterin; 7,8-Dihydromonapterin 3'-triphosphate; 4-(beta-D-Ribofuranosyl)phenol 5'-phosphate; (8S)-3',8-Cyclo-7,8-dihydroguanosine 5'-triphosphate; Cytidylyl molybdenum cofactor; Thio-molybdenum cofactor; 6-(1'-Hydroxy-2'-oxopropyl)-tetrahydropterin

Name of this pathway: Folate biosynthesis - Cyclobacterium marinum
KEGG pathway cmr00790
Class: Metabolism > Metabolism of cofactors and vitamins

[Modules complete in this genome]
  Tetrahydrofolate biosynthesis, GTP => THF (M00126)

[Related pathways]
  Purine metabolism; Benzoate degradation; Phenylalanine, tyrosine and tryptophan biosynthesis; One carbon pool by folate; Methane metabolism
